Organism: Populus trichocarpa
Source: PlantRegMap
Method: promoter scan with the factor's binding motif, no further support

Genes with the motif in their promoter (381):
Potri.005G215600, Potri.010G061300, Potri.011G120100, Potri.001G432400, Potri.009G144600, Potri.003G070000, Potri.T018100, Potri.009G140300, Potri.001G307100, Potri.001G429200, Potri.006G055000, Potri.017G145700, Potri.001G439000, Potri.008G136300, Potri.005G246800, Potri.006G201300, Potri.017G140100, Potri.008G013800, Potri.006G149700, Potri.019G029100, Potri.010G055300, Potri.005G075700, Potri.001G102900, Potri.009G019300, Potri.006G110700,
Potri.011G137100, Potri.001G117800, Potri.002G069100, Potri.010G113200, Potri.012G012200, Potri.005G042700, Potri.005G191300, Potri.006G106100, Potri.005G036400, Potri.014G045600, Potri.017G107100, Potri.008G214300, Potri.002G109100, Potri.008G088700, Potri.001G270200, Potri.004G230200, Potri.009G142900, Potri.012G133700, Potri.003G071100, Potri.001G397000, Potri.015G069600, Potri.003G040500, Potri.019G026700, Potri.T014300, Potri.009G057500,
Potri.006G215800, Potri.010G000300, Potri.010G055400, Potri.008G128300, Potri.004G014200, Potri.011G155400, Potri.010G217000, Potri.002G013600, Potri.004G019700, Potri.016G112600, Potri.001G390300, Potri.002G148700, Potri.018G136700, Potri.006G142600, Potri.011G161600, Potri.010G184500, Potri.011G008100, Potri.006G099200, Potri.006G147000, Potri.009G077400, Potri.009G075300, Potri.001G376500, Potri.001G458300, Potri.002G088100, Potri.014G025300,
Potri.019G044600, Potri.014G112500, Potri.001G272400, Potri.007G085600, Potri.001G438900, Potri.004G141700, Potri.015G145500, Potri.017G131100, Potri.011G168200, Potri.016G042700, Potri.008G177600, Potri.012G084800, Potri.008G130600, Potri.003G195800, Potri.005G102600, Potri.017G036800, Potri.002G097000, Potri.006G220500, Potri.015G077500, Potri.007G130700, Potri.010G201300, Potri.003G008400, Potri.013G004000, Potri.010G061500, Potri.006G051800,
Potri.009G096900, Potri.011G004000, Potri.012G067000, Potri.001G118200, Potri.015G032600, Potri.007G140600, Potri.014G130600, Potri.005G212300, Potri.006G087600, Potri.001G416200, Potri.019G005100, Potri.001G068000, Potri.T157700, Potri.004G235800, Potri.005G221900, Potri.004G201800, Potri.005G058900, Potri.007G008600, Potri.T086400, Potri.008G168700, Potri.011G168500, Potri.004G055100, Potri.011G051100, Potri.013G002500, Potri.019G026400,
Potri.002G163800, Potri.019G085400, Potri.001G468900, Potri.T027900, Potri.016G043200, Potri.001G176300, Potri.006G214600, Potri.001G342400, Potri.014G063000, Potri.005G086700, Potri.T021400, Potri.017G027400, Potri.003G163900, Potri.001G192900, Potri.019G032600, Potri.006G231600, Potri.004G226200, Potri.004G049300, Potri.015G098200, Potri.011G005400, Potri.013G047400, Potri.015G030800, Potri.004G201300, Potri.001G004700, Potri.010G149200,
Potri.011G080500, Potri.011G082800, Potri.T147500, Potri.001G346800, Potri.T056300, Potri.019G085300, Potri.001G178900, Potri.004G175300, Potri.001G454600, Potri.008G136600, Potri.015G113500, Potri.015G144200, Potri.011G139400, Potri.018G144600, Potri.004G177300, Potri.003G207600, Potri.001G301300, Potri.001G409900, Potri.T033000, Potri.002G226100, Potri.012G106600, Potri.011G001900, Potri.008G086800, Potri.010G074600, Potri.004G177700,
Potri.018G138500, Potri.005G176200, Potri.015G031000, Potri.001G307700, Potri.008G013700, Potri.004G024200, Potri.009G152500, Potri.003G052200, Potri.001G357200, Potri.011G131800, Potri.006G017000, Potri.006G128300, Potri.004G121500, Potri.013G112400, Potri.008G002100, Potri.011G013100, Potri.001G462400, Potri.005G115400, Potri.015G091500, Potri.006G180700, Potri.018G024500, Potri.001G426800, Potri.003G216600, Potri.003G129000, Potri.007G138200,
Potri.006G133300, Potri.015G015600, Potri.001G220500, Potri.005G061800, Potri.001G180800, Potri.010G015300, Potri.019G025800, Potri.003G052300, Potri.019G106000, Potri.019G026000, Potri.006G173800, Potri.006G066900, Potri.001G433800, Potri.015G132000, Potri.012G087700, Potri.017G089100, Potri.001G063900, Potri.002G068000, Potri.005G067400, Potri.008G110700, Potri.011G023400, Potri.005G246000, Potri.013G079600, Potri.014G023400, Potri.012G085500,
Potri.003G132500, Potri.009G017100, Potri.014G190300, Potri.015G120800, Potri.016G022200, Potri.008G080800, Potri.017G135500, Potri.011G046100, Potri.013G131600, Potri.002G202000, Potri.013G003500, Potri.010G088100, Potri.011G041400, Potri.018G081800, Potri.011G071300, Potri.001G006500, Potri.008G204500, Potri.T066000, Potri.019G026500, Potri.019G105600, Potri.002G211700, Potri.006G030900, Potri.T040300, Potri.006G261000, Potri.014G176300,
Potri.015G081200, Potri.018G057700, Potri.018G100800, Potri.001G064600, Potri.014G146700, Potri.017G113500, Potri.013G104600, Potri.002G076500, Potri.T147400, Potri.018G133000, Potri.005G190300, Potri.001G430000, Potri.017G129100, Potri.012G103300, Potri.T031600, Potri.014G028300, Potri.012G071200, Potri.T048000, Potri.018G141500, Potri.016G059200, Potri.014G187100, Potri.012G016400, Potri.011G149600, Potri.012G101500, Potri.004G056100,
Potri.004G122400, Potri.008G112900, Potri.010G133000, Potri.005G212200, Potri.002G104300, Potri.001G047200, Potri.006G103600, Potri.013G151500, Potri.019G081600, Potri.003G079900, Potri.006G273900, Potri.001G133400, Potri.004G138300, Potri.004G121200, Potri.007G142600, Potri.019G129100, Potri.004G177400, Potri.007G136200, Potri.011G126600, Potri.004G231800, Potri.004G197400, Potri.001G036100, Potri.007G068200, Potri.001G106000, Potri.010G035600,
Potri.017G100000, Potri.015G015500, Potri.010G021800, Potri.008G129800, Potri.014G111400, Potri.002G128300, Potri.003G215500, Potri.T055200, Potri.017G154400, Potri.002G001000, Potri.016G042300, Potri.005G145600, Potri.002G095900, Potri.013G060000, Potri.T002400, Potri.019G025900, Potri.011G087900, Potri.015G101900, Potri.006G003000, Potri.005G149300, Potri.002G071800, Potri.005G081800, Potri.008G174500, Potri.008G044300, Potri.006G061800,
Potri.019G100600, Potri.015G086500, Potri.005G174100, Potri.010G102100, Potri.013G013200, Potri.017G125500, Potri.003G104000, Potri.001G186700, Potri.T123200, Potri.011G042800, Potri.007G117100, Potri.012G075500, Potri.005G064900, Potri.003G059400, Potri.001G234400, Potri.012G132000, Potri.002G196200, Potri.017G151400, Potri.002G023300, Potri.019G026200, Potri.010G225700, Potri.019G083700, Potri.002G184000, Potri.002G032900, Potri.016G006700,
Potri.002G202800, Potri.001G470600, Potri.003G070800, Potri.008G006900, Potri.010G203400, Potri.004G019500, Potri.008G026400, Potri.010G160300, Potri.004G056500, Potri.008G057900, Potri.001G205300, Potri.005G025200, Potri.005G095600, Potri.002G154600, Potri.002G031500, Potri.016G035300, Potri.010G209400, Potri.001G077500, Potri.008G113000, Potri.010G067500, Potri.008G215600, Potri.016G030500, Potri.019G019600, Potri.013G036700, Potri.018G132500,
Potri.007G135800, Potri.017G133700, Potri.001G425800, Potri.006G205800, Potri.011G095200, Potri.005G049300

Regulon: Potri.013G060200 targets
